Organism: Pseudarthrobacter chlorophenolicus A6, genome GCF_000022025.1 (Actinomycetota); 2 of 5 orthologous groups of one pathway present.

- XapA, Purine nucleoside phosphorylase (COG0005; EC 2.4.2.1): ACHL_RS06580 (WP_015936522.1, 272 aa)
- HptA, Hypoxanthine-guanine phosphoribosyltransferase (COG0634; EC 2.4.2.8): ACHL_RS01540 (WP_015935538.1, 183 aa)
Not found in this genome: DeoD (COG0813), Apt (COG0503), Hpt1 (COG2236)

Pathway or system: Purine salvage.
